Aromatic amino acid biosynthesis in Pimelobacter simplex VKM Ac-2033D

Genome GCF_000785495.1 (Actinomycetota); 17 of 23 orthologous groups present.

- AroG2, 3-deoxy-D-arabino-heptulosonate 7-phosphate (DAHP) synthase (COG3200; EC 2.5.1.54): KR76_RS11205 (WP_038678311.1, 444 aa)
  D-erythrose 4-phosphate + phosphoenolpyruvate + H2O = 7-phospho-2-dehydro-3-deoxy-D-arabino-heptonate + phosphate
- AroB, 3-dehydroquinate synthetase (COG0337; EC 4.2.3.4): KR76_RS14720 (WP_038679309.1, 366 aa)
  7-phospho-2-dehydro-3-deoxy-D-arabino-heptonate = 3-dehydroquinate + phosphate
- AroQ, 3-dehydroquinate dehydratase (COG0757; EC 4.2.1.10): KR76_RS14715 (WP_038679308.1, 149 aa)
  3-dehydroquinate = 3-dehydroshikimate + H2O
- AroE, Shikimate 5-dehydrogenase (COG0169; EC 1.1.1.25): KR76_RS14740 (WP_052138695.1, 269 aa)
  shikimate + NADP(+) = 3-dehydroshikimate + NADPH + H(+)
- AroK, Shikimate kinase (COG0703; EC 2.7.1.71): KR76_RS14725 (WP_052139304.1, 162 aa)
  shikimate + ATP = 3-phosphoshikimate + ADP + H(+)
- AroA, 5-enolpyruvylshikimate-3-phosphate synthase (COG0128; EC 2.5.1.19): KR76_RS10065 (WP_038678021.1, 432 aa)
  3-phosphoshikimate + phosphoenolpyruvate = 5-O-(1-carboxyvinyl)-3-phosphoshikimate + phosphate
- AroC, Chorismate synthase (COG0082; EC 4.2.3.5): KR76_RS14730 (WP_038679313.1, 392 aa)
  5-O-(1-carboxyvinyl)-3-phosphoshikimate = chorismate + phosphate
- PheA, Chorismate mutase (COG1605; EC 5.4.99.5): KR76_RS06110 (WP_235319160.1, 101 aa)
  chorismate = prephenate
- PheA2, Prephenate dehydratase (COG0077; EC 4.2.1.51): KR76_RS25885 (WP_038685517.1, 276 aa)
  prephenate + H(+) = 3-phenylpyruvate + CO2 + H2O
- TyrA, Prephenate dehydrogenase (COG0287; EC 1.3.1.12): KR76_RS12645 (WP_038678721.1, 359 aa)
  prephenate + NAD(+) = 3-(4-hydroxyphenyl)pyruvate + CO2 + NADH
- TrpE, Anthranilate/para-aminobenzoate synthases component I (COG0147): KR76_RS01360 (WP_038676083.1, 641 aa), KR76_RS01375 (WP_038676089.1, 416 aa)
- PabA, Anthranilate/para-aminobenzoate synthase component II (glutamine amidotransferase) (COG0512): KR76_RS01360 (WP_038676083.1, 641 aa), KR76_RS01370 (WP_038676087.1, 190 aa)
- TrpD, Anthranilate phosphoribosyltransferase glycosyltransferase domain (COG0547; EC 2.4.2.18): KR76_RS10995 (WP_038678255.1, 341 aa)
  N-(5-phospho-beta-D-ribosyl)anthranilate + diphosphate = 5-phospho-alpha-D-ribose 1-diphosphate + anthranilate
- TrpC, Indole-3-glycerol phosphate synthase (COG0134; EC 4.1.1.48): KR76_RS11540 (WP_038678412.1, 268 aa)
  1-(2-carboxyphenylamino)-1-deoxy-D-ribulose 5-phosphate + H(+) = (1S,2R)-1-C-(indol-3-yl)glycerol 3-phosphate + CO2 + H2O
- TrpA, Tryptophan synthase alpha chain (COG0159; EC 4.2.1.20): KR76_RS11550 (WP_038678416.1, 265 aa)
  (1S,2R)-1-C-(indol-3-yl)glycerol 3-phosphate + L-serine = D-glyceraldehyde 3-phosphate + L-tryptophan + H2O
- TrpB, Tryptophan synthase beta chain (COG0133; EC 4.2.1.20): KR76_RS11545 (WP_038678414.1, 404 aa)
  (1S,2R)-1-C-(indol-3-yl)glycerol 3-phosphate + L-serine = D-glyceraldehyde 3-phosphate + L-tryptophan + H2O
- TrpB2, Predicted alternative tryptophan synthase beta-subunit (paralog of TrpB) (COG1350; EC 4.2.1.20): KR76_RS06095 (WP_038677240.1, 450 aa)
  (1S,2R)-1-C-(indol-3-yl)glycerol 3-phosphate + L-serine = D-glyceraldehyde 3-phosphate + L-tryptophan + H2O
Not found in this genome: AroGA (COG2876), AroG1 (COG0722), AroD (COG0710), AroK2 (COG1685), AroH (COG4401), TrpF (COG0135)
